Protein glycosylation in Propithecus coquereli

Class: Protein modification. Proteins placed by automatic annotation (unreviewed entries).

Member: glycoprotein 6-alpha-L-fucosyltransferase (EC 2.4.1.68). Genes: ENSPCOG00000022479.1 (A0A2K6G428)
  N(4)-{beta-D-GlcNAc-(1->2)-alpha-D-Man-(1->3)-[beta-D-GlcNAc-(1->2)-alpha-D-Man-(1->6)]-beta-D-Man-(1->4)-beta-D-GlcNAc-(1->4)-beta-D-GlcNAc}-L-asparaginyl-[protein] + GDP-beta-L-fucose = an N(4)-{beta-D-GlcNAc-(1->2)-alpha-D-Man-(1->3)-[beta-D-GlcNAc-(1->2)-alpha-D-Man-(1->6)]-beta-D-Man-(1->4)-beta-D-GlcNAc-(1->4)-[alpha-L-Fuc-(1->6)]-beta-D-GlcNAc}-L-asparaginyl-[protein] + GDP + H(+) [RHEA:12985]
Member: UDP-N-acetylglucosamine--dolichyl-phosphate N-acetylglucosaminephosphotransferase (EC 2.7.8.15). Genes: ENSPCOG00000016185.1 (A0A2K6F6J6)
  a di-trans,poly-cis-dolichyl phosphate + UDP-N-acetyl-alpha-D-glucosamine = an N-acetyl-alpha-D-glucosaminyl-diphospho-di-trans,poly-cis-dolichol + UMP [RHEA:13289]
Member: dolichyldiphosphatase (EC 3.6.1.43). Genes: ENSPCOG00000016455.1 (A0A2K6F7S6)
  a di-trans,poly-cis-dolichyl diphosphate + H2O = a di-trans,poly-cis-dolichyl phosphate + phosphate + H(+) [RHEA:14385]
Member: xylosylprotein 4-beta-galactosyltransferase (EC 2.4.1.133). Genes: ENSPCOG00000024461.1 (A0A2K6GE59)
  3-O-(beta-D-xylosyl)-L-seryl-[protein] + UDP-alpha-D-galactose = 3-O-(beta-D-galactosyl-(1->4)-beta-D-xylosyl)-L-seryl-[protein] + UDP + H(+) [RHEA:15297]
Member: N-acetylgalactosaminide beta-1,3-galactosyltransferase (EC 2.4.1.122). Genes: ENSPCOG00000015839.1 (A0A2K6F4X2)
  an N-acetyl-alpha-D-galactosaminyl derivative + UDP-alpha-D-galactose = a beta-D-galactosyl-(1->3)-N-acetyl-alpha-D-galactosaminyl derivative + UDP + H(+) [RHEA:15621]
  a 3-O-[N-acetyl-alpha-D-galactosaminyl]-L-threonyl-[protein] + UDP-alpha-D-galactose = a 3-O-[beta-D-galactosyl-(1->3)-N-acetyl-alpha-D-galactosaminyl]-L-threonyl-[protein] + UDP + H(+) [RHEA:56196]
  a 3-O-[N-acetyl-alpha-D-galactosaminyl]-L-seryl-[protein] + UDP-alpha-D-galactose = a 3-O-[beta-D-galactosyl-(1->3)-N-acetyl-alpha-D-galactosaminyl]-L-seryl-[protein] + UDP + H(+) [RHEA:56200]
Member: alpha-1,6-mannosyl-glycoprotein 6-beta-N-acetylglucosaminyltransferase (EC 2.4.1.155). Genes: ENSPCOG00000013571.1 (A0A2K6EUG3), ENSPCOG00000019388.1 (A0A2K6FMW3)
  N(4)-{beta-D-GlcNAc-(1->2)-[beta-D-GlcNAc-(1->4)]-alpha-D-Man-(1->3)-[beta-D-GlcNAc-(1->2)-alpha-D-Man-(1->6)]-beta-D-Man-(1->4)-beta-D-GlcNAc-(1->4)-beta-D-GlcNAc}-L-asparaginyl-[protein] + UDP-N-acetyl-alpha-D-glucosamine = N(4)-{beta-D-GlcNAc-(1->2)-[beta-D-GlcNAc-(1->4)]-alpha-D-Man-(1->3)-[beta-D-GlcNAc-(1->2)-[beta-D-GlcNAc-(1->6)]-alpha-D-Man-(1->6)]-beta-D-Man-(1->4)-beta-D-GlcNAc-(1->4)-beta-D-GlcNAc}-L-asparaginyl-[protein] + UDP + H(+) [RHEA:16921]
Member: dolichyl-phosphate-mannose--protein mannosyltransferase (EC 2.4.1.109). Genes: ENSPCOG00000017534.1 (A0A2K6FDB8), ENSPCOG00000024209.1 (A0A2K6GCZ4)
  a di-trans,poly-cis-dolichyl beta-D-mannosyl phosphate + L-seryl-[protein] = 3-O-(alpha-D-mannosyl)-L-seryl-[protein] + a di-trans,poly-cis-dolichyl phosphate + H(+) [RHEA:17377]
  a di-trans,poly-cis-dolichyl beta-D-mannosyl phosphate + L-threonyl-[protein] = 3-O-(alpha-D-mannosyl)-L-threonyl-[protein] + a di-trans,poly-cis-dolichyl phosphate + H(+) [RHEA:53396]
Member: N-acetyllactosamine synthase (EC 2.4.1.90). Genes: ENSPCOG00000017370.1 (A0A2K6FCI1), ENSPCOG00000022714.1 (A0A2K6G599), ENSPCOG00000023700.1 (A0A2K6GA66)
  N-acetyl-D-glucosamine + UDP-alpha-D-galactose = beta-D-galactosyl-(1->4)-N-acetyl-D-glucosamine + UDP + H(+) [RHEA:17745]
Member: N-acetyllactosamine synthase (EC 2.4.1.90); neolactotriaosylceramide beta-1,4-galactosyltransferase (EC 2.4.1.275); beta-N-acetylglucosaminylglycopeptide beta-1,4-galactosyltransferase (EC 2.4.1.38). Genes: ENSPCOG00000026261.1 (A0A2K6GMP6)
  N-acetyl-D-glucosamine + UDP-alpha-D-galactose = beta-D-galactosyl-(1->4)-N-acetyl-D-glucosamine + UDP + H(+) [RHEA:17745]
  a beta-D-GlcNAc-(1->3)-beta-D-Gal-(1->4)-beta-D-Glc-(1<->1)-Cer(d18:1(4E)) + UDP-alpha-D-galactose = a neolactoside nLc4Cer(d18:1(4E)) + UDP + H(+) [RHEA:31499]
  an N-acetyl-beta-D-glucosaminyl derivative + UDP-alpha-D-galactose = a beta-D-galactosyl-(1->4)-N-acetyl-beta-D-glucosaminyl derivative + UDP + H(+) [RHEA:22932]
  a neolactoside IV(3)-beta-GlcNAc-nLc4Cer + UDP-alpha-D-galactose = a neolactoside nLc6Cer + UDP + H(+) [RHEA:62548]
  a beta-D-glucosylceramide + UDP-alpha-D-galactose = a beta-D-galactosyl-(1->4)-beta-D-glucosyl-(1<->1)-ceramide + UDP + H(+) [RHEA:62552]
Member: N-acetylglucosaminyl-proteoglycan 4-beta-glucuronosyltransferase (EC 2.4.1.225). Genes: ENSPCOG00000021578.1 (A0A2K6FZ43)
  3-O-{alpha-D-GlcNAc-[(1->4)-beta-D-GlcA-(1->4)-alpha-D-GlcNAc](n)-(1->4)-beta-D-GlcA-(1->3)-beta-D-Gal-(1->3)-beta-D-Gal-(1->4)-beta-D-Xyl}-L-seryl-[protein] + UDP-alpha-D-glucuronate = 3-O-{[(1->4)-beta-D-GlcA-(1->4)-alpha-D-GlcNAc](n+1)-(1->4)-beta-D-GlcA-(1->3)-beta-D-Gal-(1->3)-beta-D-Gal-(1->4)-beta-D-Xyl}-L-seryl-[protein] + UDP + H(+) [RHEA:20908]
Member: dolichyl-phosphate beta-D-mannosyltransferase (EC 2.4.1.83). Genes: ENSPCOG00000013837.1 (A0A2K6EVD4)
  a di-trans,poly-cis-dolichyl phosphate + GDP-alpha-D-mannose = a di-trans,poly-cis-dolichyl beta-D-mannosyl phosphate + GDP [RHEA:21184]
Member: dolichyl-diphosphooligosaccharide--protein glycotransferase (EC 2.4.99.18). Genes: ENSPCOG00000018617.1 (A0A2K6FIX1), ENSPCOG00000018661.1 (A0A2K6FJ49)
  a di-trans,poly-cis-dolichyl diphosphooligosaccharide + L-asparaginyl-[protein] = N(4)-(oligosaccharide-(1->4)-N-acetyl-beta-D-glucosaminyl-(1->4)-N-acetyl-beta-D-glucosaminyl)-L-asparaginyl-[protein] + a di-trans,poly-cis-dolichyl diphosphate + H(+) [RHEA:22980]
Member: polypeptide N-acetylgalactosaminyltransferase (EC 2.4.1.41). Genes: ENSPCOG00000010443.1 (A0A2K6EP23)
  L-seryl-[protein] + UDP-N-acetyl-alpha-D-galactosamine = a 3-O-[N-acetyl-alpha-D-galactosaminyl]-L-seryl-[protein] + UDP + H(+) [RHEA:23956]
Member: galactosylgalactosylxylosylprotein 3-beta-glucuronosyltransferase (EC 2.4.1.135). Genes: ENSPCOG00000008969.1 (A0A2K6EMI4), ENSPCOG00000018576.1 (A0A2K6FIR2), ENSPCOG00000024422.1 (A0A2K6GDY6)
  3-O-(beta-D-galactosyl-(1->3)-beta-D-galactosyl-(1->4)-beta-D-xylosyl)-L-seryl-[protein] + UDP-alpha-D-glucuronate = 3-O-(beta-D-GlcA-(1->3)-beta-D-Gal-(1->3)-beta-D-Gal-(1->4)-beta-D-Xyl)-L-seryl-[protein] + UDP + H(+) [RHEA:24168]
Member: GDP-Man:Man2GlcNAc2-PP-dolichol alpha-1,6-mannosyltransferase (EC 2.4.1.257); GDP-Man:Man1GlcNAc2-PP-dolichol alpha-1,3-mannosyltransferase (EC 2.4.1.132). Genes: ENSPCOG00000014203.1 (A0A2K6EWR0)
  an alpha-D-Man-(1->3)-beta-D-Man-(1->4)-beta-D-GlcNAc-(1->4)-alpha-D-GlcNAc-diphospho-di-trans,poly-cis-dolichol + GDP-alpha-D-mannose = an alpha-D-Man-(1->3)-[alpha-D-Man-(1->6)]-beta-D-Man-(1->4)-beta-D-GlcNAc-(1->4)-alpha-D-GlcNAc-diphospho-di-trans,poly-cis-dolichol + GDP + H(+) [RHEA:29519]
  a beta-D-Man-(1->4)-beta-D-GlcNAc-(1->4)-alpha-D-GlcNAc-diphospho-di-trans,poly-cis-dolichol + GDP-alpha-D-mannose = an alpha-D-Man-(1->3)-beta-D-Man-(1->4)-beta-D-GlcNAc-(1->4)-alpha-D-GlcNAc-diphospho-di-trans,poly-cis-dolichol + GDP + H(+) [RHEA:29515]
Member: GDP-Man:Man2GlcNAc2-PP-dolichol alpha-1,6-mannosyltransferase (EC 2.4.1.257); GDP-Man:Man1GlcNAc2-PP-dolichol alpha-1,3-mannosyltransferase (EC 2.4.1.132). Genes: ENSPCOG00000014203.1 (A0A2K6EWQ6)
  an alpha-D-Man-(1->3)-beta-D-Man-(1->4)-beta-D-GlcNAc-(1->4)-alpha-D-GlcNAc-diphospho-di-trans,poly-cis-dolichol + GDP-alpha-D-mannose = an alpha-D-Man-(1->3)-[alpha-D-Man-(1->6)]-beta-D-Man-(1->4)-beta-D-GlcNAc-(1->4)-alpha-D-GlcNAc-diphospho-di-trans,poly-cis-dolichol + GDP + H(+) [RHEA:29519]
  a beta-D-Man-(1->4)-beta-D-GlcNAc-(1->4)-alpha-D-GlcNAc-diphospho-di-trans,poly-cis-dolichol + GDP-alpha-D-mannose = an alpha-D-Man-(1->3)-beta-D-Man-(1->4)-beta-D-GlcNAc-(1->4)-alpha-D-GlcNAc-diphospho-di-trans,poly-cis-dolichol + GDP + H(+) [RHEA:29515]
  an alpha-D-Man-(1->6)-beta-D-Man-(1->4)-beta-D-GlcNAc-(1->4)-alpha-D-GlcNAc-diphospho-di-trans,poly-cis-dolichol + GDP-alpha-D-mannose = an alpha-D-Man-(1->3)-[alpha-D-Man-(1->6)]-beta-D-Man-(1->4)-beta-D-GlcNAc-(1->4)-alpha-D-GlcNAc-diphospho-di-trans,poly-cis-dolichol + GDP + H(+) [RHEA:79027]
  a beta-D-Man-(1->4)-beta-D-GlcNAc-(1->4)-alpha-D-GlcNAc-diphospho-di-trans,poly-cis-dolichol + GDP-alpha-D-mannose = an alpha-D-Man-(1->6)-beta-D-Man-(1->4)-beta-D-GlcNAc-(1->4)-alpha-D-GlcNAc-diphospho-di-trans,poly-cis-dolichol + GDP + H(+) [RHEA:79023]
Member: GDP-Man:Man3GlcNAc2-PP-dolichol alpha-1,2-mannosyltransferase (EC 2.4.1.131). Genes: ENSPCOG00000016600.1 (A0A2K6F8G5)
  an alpha-D-Man-(1->3)-[alpha-D-Man-(1->6)]-beta-D-Man-(1->4)-beta-D-GlcNAc-(1->4)-alpha-D-GlcNAc-diphospho-di-trans,poly-cis-dolichol + 2 GDP-alpha-D-mannose = an alpha-D-Man-(1->2)-alpha-D-Man-(1->2)-alpha-D-Man-(1->3)-[alpha-D-Man-(1->6)]-beta-D-Man-(1->4)-beta-D-GlcNAc-(1->4)-alpha-D-GlcNAc-diphospho-di-trans,poly-cis-dolichol + 2 GDP + 2 H(+) [RHEA:29523]
Member: dolichyl-P-Man:Man5GlcNAc2-PP-dolichol alpha-1,3-mannosyltransferase (EC 2.4.1.258). Genes: ENSPCOG00000017288.1 (A0A2K6FC32)
  an alpha-D-Man-(1->2)-alpha-D-Man-(1->2)-alpha-D-Man-(1->3)-[alpha-D-Man-(1->6)]-beta-D-Man-(1->4)-beta-D-GlcNAc-(1->4)-alpha-D-GlcNAc-diphospho-di-trans,poly-cis-dolichol + a di-trans,poly-cis-dolichyl beta-D-mannosyl phosphate = an alpha-D-Man-(1->2)-alpha-D-Man-(1->2)-alpha-D-Man-(1->3)-[alpha-D-Man-(1->3)-alpha-D-Man-(1->6)]-beta-D-Man-(1->4)-beta-D-GlcNAc-(1->4)-alpha-D-GlcNAc-diphospho-di-trans,poly-cis-dolichol + a di-trans,poly-cis-dolichyl phosphate + H(+) [RHEA:29527]
Member: dolichyl-P-Man:Man7GlcNAc2-PP-dolichol alpha-1,6-mannosyltransferase (EC 2.4.1.260). Genes: ENSPCOG00000018042.1 (A0A2K6FG02)
  an alpha-D-Man-(1->2)-alpha-D-Man-(1->2)-alpha-D-Man-(1->3)-[alpha-D-Man-(1->2)-alpha-D-Man-(1->3)-alpha-D-Man-(1->6)]-beta-D-Man-(1->4)-beta-D-GlcNAc-(1->4)-alpha-D-GlcNAc-diphospho-di-trans,poly-cis-dolichol + a di-trans,poly-cis-dolichyl beta-D-mannosyl phosphate = an alpha-D-Man-(1->2)-alpha-D-Man-(1->2)-alpha-D-Man-(1->3)-[alpha-D-Man-(1->2)-alpha-D-Man-(1->3)-[alpha-D-Man-(1->6)]-alpha-D-Man-(1->6)]-beta-D-Man-(1->4)-beta-D-GlcNAc-(1->4)-alpha-D-GlcNAc-diphospho-di-trans,poly-cis-dolichol + a di-trans,poly-cis-dolichyl phosphate + H(+) [RHEA:29535]
Member: dolichyl-P-Glc:Man9GlcNAc2-PP-dolichol alpha-1,3-glucosyltransferase (EC 2.4.1.267). Genes: ENSPCOG00000013331.1 (A0A2K6ETH0)
  an alpha-D-Man-(1->2)-alpha-D-Man-(1->2)-alpha-D-Man-(1->3)-[alpha-D-Man-(1->2)-alpha-D-Man-(1->3)-[alpha-D-Man-(1->2)-alpha-D-Man-(1->6)]-alpha-D-Man-(1->6)]-beta-D-Man-(1->4)-beta-D-GlcNAc-(1->4)-alpha-D-GlcNAc-diphospho-di-trans,poly-cis-dolichol + a di-trans,poly-cis-dolichyl beta-D-glucosyl phosphate = an alpha-D-Glc-(1->3)-alpha-D-Man-(1->2)-alpha-D-Man-(1->2)-alpha-D-Man-(1->3)-[alpha-D-Man-(1->2)-alpha-D-Man-(1->3)-[alpha-D-Man-(1->2)-alpha-D-Man-(1->6)]-alpha-D-Man-(1->6)]-beta-D-Man-(1->4)-beta-D-GlcNAc-(1->4)-alpha-D-GlcNAc-diphospho-di-trans,poly-cis-dolichol + a di-trans,poly-cis-dolichyl phosphate + H(+) [RHEA:30635]
Member: glucosylceramide beta-1,4-galactosyltransferase (EC 2.4.1.274). Genes: ENSPCOG00000011860.1 (A0A2K6EQG7)
  a beta-D-glucosyl-(1<->1')-N-acylsphing-4-enine + UDP-alpha-D-galactose = a beta-D-Gal-(1->4)-beta-D-Glc-(1<->1)-Cer(d18:1(4E)) + UDP + H(+) [RHEA:31495]
Member: protein O-mannose beta-1,4-N-acetylglucosaminyltransferase (EC 2.4.1.312). Genes: ENSPCOG00000013138.1 (A0A2K6ESQ3)
  3-O-(alpha-D-mannosyl)-L-threonyl-[protein] + UDP-N-acetyl-alpha-D-glucosamine = 3-O-(N-acetyl-beta-D-glucosaminyl-(1->4)-alpha-D-mannosyl)-L-threonyl-[protein] + UDP + H(+) [RHEA:37663]
Member. Genes: ENSPCOG00000012745.1 (A0A2K6ERQ0)
  3-O-[beta-D-Xyl-(1->4)-Rib-ol-P-Rib-ol-P-3-beta-D-GalNAc-(1->3)-beta-D-GlcNAc-(1->4)-(O-6-P-alpha-D-Man)]-Thr-[protein] + UDP-alpha-D-glucuronate = 3-O-[beta-D-GlcA-(1->3)-beta-D-Xyl-(1->4)-Rib-ol-P-Rib-ol-P-3-beta-D-GalNAc-(1->3)-beta-D-GlcNAc-(1->4)-(O-6-P-alpha-D-Man)]-Thr-[protein] + UDP + H(+) [RHEA:46860]
Member: polypeptide N-acetylgalactosaminyltransferase (EC 2.4.1.41). Genes: ENSPCOG00000004671.1 (A0A2K6EIC5), ENSPCOG00000005160.1 (A0A2K6EIU0), ENSPCOG00000007661.1 (A0A2K6ELD0), ENSPCOG00000012585.1 (A0A2K6ERE6), ENSPCOG00000013307.1 (A0A2K6ETD8), ENSPCOG00000015766.1 (A0A2K6F4J8), ENSPCOG00000019563.1 (A0A2K6FNR4), ENSPCOG00000019842.1 (A0A2K6FQA0), ENSPCOG00000021683.1 (A0A2K6FZS0), ENSPCOG00000022046.1 (A0A2K6G1Q3), ENSPCOG00000024025.1 (A0A2K6GC06), ENSPCOG00000024099.1 (A0A2K6GCD0), ENSPCOG00000027803.1 (A0A2K6GVB3)
  L-threonyl-[protein] + UDP-N-acetyl-alpha-D-galactosamine = a 3-O-[N-acetyl-alpha-D-galactosaminyl]-L-threonyl-[protein] + UDP + H(+) [RHEA:52424]
  L-seryl-[protein] + UDP-N-acetyl-alpha-D-galactosamine = a 3-O-[N-acetyl-alpha-D-galactosaminyl]-L-seryl-[protein] + UDP + H(+) [RHEA:23956]
Member: ditrans,polycis-polyprenyl diphosphate synthase [(2E,6E)-farnesyl diphosphate specific] (EC 2.5.1.87). Genes: ENSPCOG00000020589.1 (A0A2K6FU73)
  n isopentenyl diphosphate + (2E,6E)-farnesyl diphosphate = a di-trans,poly-cis-polyprenyl diphosphate + n diphosphate [RHEA:53008]
Member: D-ribitol-5-phosphate cytidylyltransferase (EC 2.7.7.40). Genes: ENSPCOG00000014636.1 (A0A2K6EYR7)
  D-ribulose 5-phosphate + CTP + H(+) = CDP-D-ribulose + diphosphate [RHEA:53612]
  D-ribitol 5-phosphate + CTP + H(+) = CDP-L-ribitol + diphosphate [RHEA:12456]
  D-ribose 5-phosphate + CTP + H(+) = CDP-D-ribose + diphosphate [RHEA:53872]
Member: D-ribitol-5-phosphate cytidylyltransferase (EC 2.7.7.40). Genes: ENSPCOG00000014636.1 (A0A2K6EYR1)
  D-ribulose 5-phosphate + CTP + H(+) = CDP-D-ribulose + diphosphate [RHEA:53612]
  D-ribose 5-phosphate + CTP + H(+) = CDP-D-ribose + diphosphate [RHEA:53872]
  D-ribitol 5-phosphate + CTP + H(+) = CDP-L-ribitol + diphosphate [RHEA:12456]
Member. Genes: ENSPCOG00000023630.1 (A0A2K6G9V6)
  3-O-(alpha-D-mannosyl)-L-threonyl-[protein] + UDP-N-acetyl-alpha-D-glucosamine = 3-O-(N-acetyl-beta-D-glucosaminyl-(1->2)-alpha-D-mannosyl)-L-threonyl-[protein] + UDP + H(+) [RHEA:54128]
Member. Genes: ENSPCOG00000022422.1 (A0A2K6G3P6)
  an N-acetyl-alpha-neuraminyl-(2->3)-beta-D-galactosyl-(1->4)-N-acetyl-beta-D-glucosaminyl derivative + GDP-beta-L-fucose = an alpha-Neu5Ac-(2->3)-beta-D-Gal-(1->4)-[alpha-L-Fuc-(1->3)]-beta-D-GlcNAc derivative + GDP + H(+) [RHEA:56076]
Member: 4-galactosyl-N-acetylglucosaminide 3-alpha-L-fucosyltransferase (EC 2.4.1.152); 3-galactosyl-N-acetylglucosaminide 4-alpha-L-fucosyltransferase (EC 2.4.1.65). Genes: ENSPCOG00000022083.1 (A0A2K6G214)
  an N-acetyl-alpha-neuraminyl-(2->3)-beta-D-galactosyl-(1->4)-N-acetyl-beta-D-glucosaminyl derivative + GDP-beta-L-fucose = an alpha-Neu5Ac-(2->3)-beta-D-Gal-(1->4)-[alpha-L-Fuc-(1->3)]-beta-D-GlcNAc derivative + GDP + H(+) [RHEA:56076]
  a beta-D-galactosyl-(1->4)-N-acetyl-beta-D-glucosaminyl derivative + GDP-beta-L-fucose = a beta-D-galactosyl-(1->4)-[alpha-L-fucosyl-(1->3)]-N-acetyl-beta-D-glucosaminyl derivative + GDP + H(+) [RHEA:14257]
  an alpha-Neu5Ac-(2->3)-beta-D-Gal-(1->4)-beta-D-GlcNAc-(1->3)-beta-D-Gal-(1->4)-[alpha-L-Fuc-(1->3)]-beta-D-GlcNAc derivative + GDP-beta-L-fucose = an alpha-Neu5Ac-(2->3)-beta-D-Gal-(1->4)-[alpha-L-Fuc-(1->3)]-beta-D-GlcNAc-(1->3)-beta-D-Gal-(1->4)-[alpha-L-Fuc-(1->3)]-beta-D-GlcNAc derivative + GDP + H(+) [RHEA:52864]
  beta-D-galactosyl-(1->4)-N-acetyl-D-glucosamine + GDP-beta-L-fucose = beta-D-galactosyl-(1->4)-[alpha-L-fucosyl-(1->3)]-N-acetyl-D-glucosamine + GDP + H(+) [RHEA:62824]
  a neolactoside nLc4Cer + GDP-beta-L-fucose = a neolactoside III(3)-alpha-Fuc-nLc4Cer + GDP + H(+) [RHEA:48376]
  a beta-D-galactosyl-(1->3)-N-acetyl-beta-D-glucosaminyl derivative + GDP-beta-L-fucose = a beta-D-galactosyl-(1->3)-[alpha-L-fucosyl-(1->4)]-N-acetyl-beta-D-glucosaminyl derivative + GDP + H(+) [RHEA:23628]
  N-acetyl-alpha-neuraminosyl-(2->3)-beta-D-galactosyl-(1->4)-N-acetyl-beta-D-glucosamine + GDP-beta-L-fucose = N-acetyl-alpha-neuraminosyl-(2->3)-beta-D-galactosyl-(1->4)-[alpha-L-fucosyl-(1->3)]-N-acetyl-beta-D-glucosamine + GDP + H(+) [RHEA:62836]
  alpha-L-Fuc-(1->2)-beta-D-Gal-(1->4)-D-GlcNAc + GDP-beta-L-fucose = alpha-L-Fuc-(1->2)-beta-D-Gal-(1->4)-[alpha-L-Fuc-(1->3)]-D-GlcNAc + GDP + H(+) [RHEA:62900]
  a neolactoside nLc6Cer + GDP-beta-L-fucose = beta-D-galactosyl-(1->4)-N-acetyl-beta-D-glucosaminyl-(1->3)-beta-D-galactosyl-(1->4)-[alpha-L-fucosyl-(1->3)]-N-acetyl-beta-D-glucosaminyl-(1->3)-beta-D-galactosyl-(1->4)-beta-D-glucosyl-(1<->1')-ceramide + GDP + H(+) [RHEA:48364]
  an alpha-Neu5Ac-(2->3)-beta-D-Gal-(1->3)-D-GlcNAc derivative + GDP-beta-L-fucose = an alpha-Neu5Ac-(2->3)-beta-D-Gal-(1->3)-[alpha-L-Fuc-(1->4)]-beta-D-GlcNAc derivative + GDP + H(+) [RHEA:62904]
  a neolactoside nLc4Cer(d18:1(4E)) + GDP-beta-L-fucose = a neolactoside III(3)-alpha-Fuc-nLc4Cer(d18:1(4E)) + GDP + H(+) [RHEA:48332]
  a neolactoside VI(3)-alpha-NeuNAc-nLc6Cer + GDP-beta-L-fucose = a neolactoside VI(3)-alpha-NeuAc,III(3)-alphaFuc-nLc6Cer + GDP + H(+) [RHEA:48352]
  a neolactoside nLc6Cer(d18:1(4E)) + GDP-beta-L-fucose = a neolactoside III(3)-alpha-Fuc-nLc6Cer(d18:1(4E)) + GDP + H(+) [RHEA:48336]
Member: 4-galactosyl-N-acetylglucosaminide 3-alpha-L-fucosyltransferase (EC 2.4.1.152); 3-galactosyl-N-acetylglucosaminide 4-alpha-L-fucosyltransferase (EC 2.4.1.65). Genes: ENSPCOG00000022083.1 (A0A2K6G1Z4)
  an N-acetyl-alpha-neuraminyl-(2->3)-beta-D-galactosyl-(1->4)-N-acetyl-beta-D-glucosaminyl derivative + GDP-beta-L-fucose = an alpha-Neu5Ac-(2->3)-beta-D-Gal-(1->4)-[alpha-L-Fuc-(1->3)]-beta-D-GlcNAc derivative + GDP + H(+) [RHEA:56076]
  a beta-D-galactosyl-(1->4)-N-acetyl-beta-D-glucosaminyl derivative + GDP-beta-L-fucose = a beta-D-galactosyl-(1->4)-[alpha-L-fucosyl-(1->3)]-N-acetyl-beta-D-glucosaminyl derivative + GDP + H(+) [RHEA:14257]
  an alpha-Neu5Ac-(2->3)-beta-D-Gal-(1->4)-beta-D-GlcNAc-(1->3)-beta-D-Gal-(1->4)-[alpha-L-Fuc-(1->3)]-beta-D-GlcNAc derivative + GDP-beta-L-fucose = an alpha-Neu5Ac-(2->3)-beta-D-Gal-(1->4)-[alpha-L-Fuc-(1->3)]-beta-D-GlcNAc-(1->3)-beta-D-Gal-(1->4)-[alpha-L-Fuc-(1->3)]-beta-D-GlcNAc derivative + GDP + H(+) [RHEA:52864]
  beta-D-galactosyl-(1->4)-N-acetyl-D-glucosamine + GDP-beta-L-fucose = beta-D-galactosyl-(1->4)-[alpha-L-fucosyl-(1->3)]-N-acetyl-D-glucosamine + GDP + H(+) [RHEA:62824]
  a neolactoside nLc4Cer + GDP-beta-L-fucose = a neolactoside III(3)-alpha-Fuc-nLc4Cer + GDP + H(+) [RHEA:48376]
  a beta-D-galactosyl-(1->3)-N-acetyl-beta-D-glucosaminyl derivative + GDP-beta-L-fucose = a beta-D-galactosyl-(1->3)-[alpha-L-fucosyl-(1->4)]-N-acetyl-beta-D-glucosaminyl derivative + GDP + H(+) [RHEA:23628]
  alpha-L-Fuc-(1->2)-beta-D-Gal-(1->4)-D-GlcNAc + GDP-beta-L-fucose = alpha-L-Fuc-(1->2)-beta-D-Gal-(1->4)-[alpha-L-Fuc-(1->3)]-D-GlcNAc + GDP + H(+) [RHEA:62900]
  N-acetyl-alpha-neuraminosyl-(2->3)-beta-D-galactosyl-(1->4)-N-acetyl-beta-D-glucosamine + GDP-beta-L-fucose = N-acetyl-alpha-neuraminosyl-(2->3)-beta-D-galactosyl-(1->4)-[alpha-L-fucosyl-(1->3)]-N-acetyl-beta-D-glucosamine + GDP + H(+) [RHEA:62836]
  an alpha-Neu5Ac-(2->3)-beta-D-Gal-(1->3)-D-GlcNAc derivative + GDP-beta-L-fucose = an alpha-Neu5Ac-(2->3)-beta-D-Gal-(1->3)-[alpha-L-Fuc-(1->4)]-beta-D-GlcNAc derivative + GDP + H(+) [RHEA:62904]
  a neolactoside nLc6Cer + GDP-beta-L-fucose = beta-D-galactosyl-(1->4)-N-acetyl-beta-D-glucosaminyl-(1->3)-beta-D-galactosyl-(1->4)-[alpha-L-fucosyl-(1->3)]-N-acetyl-beta-D-glucosaminyl-(1->3)-beta-D-galactosyl-(1->4)-beta-D-glucosyl-(1<->1')-ceramide + GDP + H(+) [RHEA:48364]
  a neolactoside VI(3)-alpha-NeuNAc-nLc6Cer + GDP-beta-L-fucose = a neolactoside VI(3)-alpha-NeuAc,III(3)-alphaFuc-nLc6Cer + GDP + H(+) [RHEA:48352]
  a neolactoside nLc6Cer(d18:1(4E)) + GDP-beta-L-fucose = a neolactoside III(3)-alpha-Fuc-nLc6Cer(d18:1(4E)) + GDP + H(+) [RHEA:48336]
  a neolactoside nLc4Cer(d18:1(4E)) + GDP-beta-L-fucose = a neolactoside III(3)-alpha-Fuc-nLc4Cer(d18:1(4E)) + GDP + H(+) [RHEA:48332]
Member: 4-galactosyl-N-acetylglucosaminide 3-alpha-L-fucosyltransferase (EC 2.4.1.152). Genes: ENSPCOG00000002370.1 (A0A2K6EG86)
  an N-acetyl-alpha-neuraminyl-(2->3)-beta-D-galactosyl-(1->4)-N-acetyl-beta-D-glucosaminyl derivative + GDP-beta-L-fucose = an alpha-Neu5Ac-(2->3)-beta-D-Gal-(1->4)-[alpha-L-Fuc-(1->3)]-beta-D-GlcNAc derivative + GDP + H(+) [RHEA:56076]
  a beta-D-galactosyl-(1->4)-N-acetyl-beta-D-glucosaminyl derivative + GDP-beta-L-fucose = a beta-D-galactosyl-(1->4)-[alpha-L-fucosyl-(1->3)]-N-acetyl-beta-D-glucosaminyl derivative + GDP + H(+) [RHEA:14257]
  an alpha-Neu5Ac-(2->3)-beta-D-Gal-(1->4)-beta-D-GlcNAc-(1->3)-beta-D-Gal-(1->4)-beta-D-GlcNAc derivative + GDP-beta-L-fucose = an alpha-Neu5Ac-(2->3)-beta-D-Gal-(1->4)-beta-D-GlcNAc-(1->3)-beta-D-Gal-(1->4)-[alpha-L-Fuc-(1->3)]-beta-D-GlcNAc derivative + GDP + H(+) [RHEA:68044]
  a neolactoside nLc4Cer + GDP-beta-L-fucose = a neolactoside III(3)-alpha-Fuc-nLc4Cer + GDP + H(+) [RHEA:48376]
  alpha-N-glycoloylneuraminosyl-(2->3)-beta-D-galactosyl-(1->4)-N-acetyl-beta-D-glucosaminyl-(1->3)-beta-D-galactosyl-(1->4)-N-acetyl-beta-D-glucosaminyl-(1->3)-beta-D-galactosyl-(1->4)-beta-D-glucosyl-(1<->1')-ceramide + GDP-beta-L-fucose = alpha-N-glycoloylneuraminosyl-(2->3)-beta-D-galactosyl-(1->4)-N-acetyl-beta-D-glucosaminyl-(1->3)-beta-D-galactosyl-(1->4)-[alpha-L-fucosyl-(1->3)]-N-acetyl-beta-D-glucosaminyl-(1->3)-beta-D-galactosyl-(1->4)-beta-D-glucosyl-(1<->1')-ceramide + GDP + H(+) [RHEA:48388]
  beta-D-Gal-(1->4)-beta-D-GlcNAc-(1->3)-beta-D-Gal-(1->4)-D-Glc + GDP-beta-L-fucose = beta-D-Gal-(1->4)-[alpha-L-Fuc-(1->3)]-beta-D-GlcNAc-(1->3)-beta-D-Gal-(1->4)-D-Glc + GDP + H(+) [RHEA:77187]
  an alpha-L-Fuc-(1->2)-beta-D-Gal-(1->4)-beta-D-GlcNAc derivative + GDP-beta-L-fucose = an alpha-L-Fuc-(1->2)-beta-D-Gal-(1->4)-[alpha-L-Fuc-(1->3)]-beta-D-GlcNAc derivative + GDP + H(+) [RHEA:77191]
  alpha-D-galactosyl-(1->3)-beta-D-galactosyl-(1->4)-N-acetyl-beta-D-glucosaminyl-(1->3)-beta-D-galactosyl-(1->4)-beta-D-glucosyl-(1<->1')-ceramide + GDP-beta-L-fucose = a neolactoside IV(3)-alpha-Gal,III(3)-alpha-Fuc-nLc4Cer + GDP + H(+) [RHEA:48380]
Member: EGF-domain serine glucosyltransferase (EC 2.4.1.376); EGF-domain serine xylosyltransferase (EC 2.4.2.63). Genes: ENSPCOG00000024096.1 (A0A2K6GCE9)
  L-seryl-[EGF-like domain protein] + UDP-alpha-D-glucose = 3-O-(beta-D-glucosyl)-L-seryl-[EGF-like domain protein] + UDP + H(+) [RHEA:58116]
  L-seryl-[EGF-like domain protein] + UDP-alpha-D-xylose = 3-O-(beta-D-xylosyl)-L-seryl-[EGF-like domain protein] + UDP + H(+) [RHEA:62016]
Member. Genes: UGGT1 (A0A2K6EYS8), ENSPCOG00000018019.1 (A0A2K6FFU9)
  N(4)-(alpha-D-Man-(1->2)-alpha-D-Man-(1->2)-alpha-D-Man-(1->3)-[alpha-D-Man-(1->2)-alpha-D-Man-(1->3)-[alpha-D-Man-(1->2)-alpha-D-Man-(1->6)]-alpha-D-Man-(1->6)]-beta-D-Man-(1->4)-beta-D-GlcNAc-(1->4)-beta-D-GlcNAc)-L-asparaginyl-[protein] (N-glucan mannose isomer 9A1,2,3B1,2,3) + UDP-alpha-D-glucose = N(4)-(alpha-D-Glc-(1->3)-alpha-D-Man-(1->2)-alpha-D-Man-(1->2)-alpha-D-Man-(1->3)-[alpha-D-Man-(1->2)-alpha-D-Man-(1->3)-[alpha-D-Man-(1->2)-alpha-D-Man-(1->6)]-alpha-D-Man-(1->6)]-beta-D-Man-(1->4)-beta-D-GlcNAc-(1->4)-beta-D-GlcNAc)-L-asparaginyl-[protein] + UDP + H(+) [RHEA:61304]
Member: EGF-domain serine xylosyltransferase (EC 2.4.2.63); EGF-domain serine glucosyltransferase (EC 2.4.1.376). Genes: ENSPCOG00000020286.1 (A0A2K6FSL7)
  L-seryl-[EGF-like domain protein] + UDP-alpha-D-xylose = 3-O-(beta-D-xylosyl)-L-seryl-[EGF-like domain protein] + UDP + H(+) [RHEA:62016]
  L-seryl-[EGF-like domain protein] + UDP-alpha-D-glucose = 3-O-(beta-D-glucosyl)-L-seryl-[EGF-like domain protein] + UDP + H(+) [RHEA:58116]
Member: peptide-O-fucosyltransferase (EC 2.4.1.221). Genes: ENSPCOG00000016074.1 (A0A2K6F601), ENSPCOG00000022620.1 (A0A2K6G4Q5), ENSPCOG00000025506.1 (A0A2K6GJ66), ENSPCOG00000026194.1 (A0A2K6GMD9)
  L-seryl-[protein] + GDP-beta-L-fucose = 3-O-(alpha-L-fucosyl)-L-seryl-[protein] + GDP + H(+) [RHEA:63644]
  L-threonyl-[protein] + GDP-beta-L-fucose = 3-O-(alpha-L-fucosyl)-L-threonyl-[protein] + GDP + H(+) [RHEA:70491]
Member: peptide-O-fucosyltransferase (EC 2.4.1.221). Genes: ENSPCOG00000016074.1 (A0A2K6F627), ENSPCOG00000022620.1 (A0A2K6G4R3), ENSPCOG00000026194.1 (A0A2K6GMI1)
  L-threonyl-[protein] + GDP-beta-L-fucose = 3-O-(alpha-L-fucosyl)-L-threonyl-[protein] + GDP + H(+) [RHEA:70491]
  L-seryl-[protein] + GDP-beta-L-fucose = 3-O-(alpha-L-fucosyl)-L-seryl-[protein] + GDP + H(+) [RHEA:63644]
Member: polyprenal reductase (EC 1.3.1.94); 3-oxo-5alpha-steroid 4-dehydrogenase (NADP(+)) (EC 1.3.1.22). Genes: SRD5A3 (A0A2K6H0W4)
  a di-trans,poly-cis-dolichal + NADP(+) = a di-trans,poly-cis-polyprenal + NADPH + H(+) [RHEA:80727]
  a 3-oxo-5alpha-steroid + NADP(+) = a 3-oxo-Delta(4)-steroid + NADPH + H(+) [RHEA:54384]
  androst-4-ene-3,17-dione + NADPH + H(+) = 5alpha-androstan-3,17-dione + NADP(+) [RHEA:50816]
  17beta-hydroxy-5alpha-androstan-3-one + NADP(+) = testosterone + NADPH + H(+) [RHEA:50820]
Other members. Genes: ENSPCOG00000000754.1 (A0A2K6EF09), ENSPCOG00000002085.1 (A0A2K6EG33), ENSPCOG00000005514.1 (A0A2K6EJ60), ENSPCOG00000009566.1 (A0A2K6EN52), ENSPCOG00000010381.1 (A0A2K6EP10), ENSPCOG00000012877.1 (A0A2K6ES17), ENSPCOG00000013221.1 (A0A2K6ET12), ENSPCOG00000013366.1 (A0A2K6ETL6), ENSPCOG00000013927.1 (A0A2K6EVU4), ENSPCOG00000014607.1 (A0A2K6EYL5), ENSPCOG00000014891.1 (A0A2K6F029), ENSPCOG00000015518.1 (A0A2K6F396), ENSPCOG00000016418.1 (A0A2K6F7Q3), ENSPCOG00000017201.1 (A0A2K6FBL7), ENSPCOG00000017367.1 (A0A2K6FCH1), ENSPCOG00000018132.1 (A0A2K6FGD4), ENSPCOG00000018547.1 (A0A2K6FII7), ENSPCOG00000019736.1 (A0A2K6FPQ3), ENSPCOG00000022826.1 (A0A2K6G5W2), ENSPCOG00000023752.1 (A0A2K6GAG9), ENSPCOG00000023799.1 (A0A2K6GAS4), ENSPCOG00000024099.1 (A0A2K6GCE0)
